One subsystem of 2792977.4 (emmamglass/bacterialvaginosis_interactions), a genome-scale metabolic model of Gardnerella piotii: 13 reactions and 11 genes.
The model file names no subsystems; reactions are grouped by the subsystem or pathway that their identifiers have in BiGG, VMH, KEGG or MetaCyc, so a group may be only a fragment of its pathway.
Identifiers like gvg:HMPREF0421_20325 are KEGG genes, often of other species, which seem to stand in for this genome's matching genes.

reaction | equation | compartment | EC | gene rule | PMID
L-erythro-4-Hydroxyglutamate:2-oxoglutarate aminotransferase | (2S,4R)-2-amino-4-hydroxypentanedioate + 2-Oxoglutarate <=> (2R)-2-hydroxy-4-oxopentanedioate + L-Glutamate | cytosol | 2.6.1.1, 2.6.1.23 | gvg:HMPREF0421_20325 | -
Amino-Acid N-Acetyltransferase | Acetyl-CoA + L-Glutamate => N-Acetyl-L-glutamate + CoA + H+ | cytosol | 2.3.1.1 | cig:E7741_00380 | -
ATP-L-glutamate 5-phosphotransferase | ATP + L-Glutamate <=> ADP + L-Glutamyl 5-phosphate | cytosol | 2.7.2.11 | gvg:HMPREF0421_20324 | -
Glutamate-5-Semialdehyde Dehydrogenase, Glyoxysome | L-Glutamyl 5-phosphate + NADPH + H+ => L-Glutamate5-semialdehyde + NADP + Phosphate | cytosol | 1.2.1.41 | gvg:HMPREF0421_20864 | -
4-Guanidinobutanamide amidohydrolase | 4-Guanidinobutanamide + H2O => 4-Guanidinobutanoate + NH3 | cytosol | 3.5.1.4 | vei:Veis_0353 or lagg:B0E33_10030 | -
HPROa | trans-4-Hydroxy-L-proline + NAD <=> 3-Hydroxy-L-1-pyrroline-5-carboxylate + NADH + 2 H+ | cytosol | 1.5.1.2 | gvh:HMPREF9231_0861 | -
L-hydroxyproline dehydrogenase (NADP) | NADP + trans-4-Hydroxy-L-proline <=> NADPH + 2 H+ + 3-Hydroxy-L-1-pyrroline-5-carboxylate | cytosol | 1.5.1.2 | gvh:HMPREF9231_0861 | -
rxn05124 | gamma-L-Glutamylputrescine + H2O + O2 => gamma-glutamyl-gamma-butyraldehyde + H2O2 + NH3 | cytosol | 1.4.3.-, 1.4.3.M3 | bac:BamMC406_5161 | -
L-Ornithine Ammonia-Lyase (Cyclizing; L-Proline-Forming) | Ornithine => L-Proline + NH3 | cytosol | 4.3.1.12 | car:cauri_1343 | -
Proline Racemase | L-Proline => D-Proline | cytosol | 5.1.1.4 | hdi:HDIA_0807 | -
1-pyrroline-5-carboxylate reductase | NADP + L-Proline <=> 1-Pyrroline-5-carboxylate + NADPH + 2 H+ | cytosol | 1.5.1.2 | gvh:HMPREF9231_0861 | -
1-pyrroline-5-carboxylate reductase | NAD + L-Proline <=> NADH + 2 H+ + 1-Pyrroline-5-carboxylate | cytosol | 1.5.1.2 | gvh:HMPREF9231_0861 | -
Acetyl-Coa:Putrescine N-Acetyltransferase | Putrescine + Acetyl-CoA => N-Acetylputrescine + CoA + H+ | cytosol | 2.3.1.57 | vmi:AL543_00640 | -

Subsystem: Arginine and proline metabolism